7-cyano-7-deazaguanine biosynthesis in Maribacter stanieri

Class: Purine metabolism. Proteins placed by automatic annotation (unreviewed entries).

Member: 6-carboxytetrahydropterin synthase (EC 4.1.2.50). Genes: SAMN04488010_0601 (A0A1I6HQA3), SAMN04488010_3654 (A0A1I6KGS2)
  7,8-dihydroneopterin 3'-triphosphate + H2O = 6-carboxy-5,6,7,8-tetrahydropterin + triphosphate + acetaldehyde + 2 H(+) [RHEA:27966]
Member: 7-carboxy-7-deazaguanine synthase (EC 4.3.99.3). Genes: queE (SAMN04488010_1536, A0A1I6IDZ8)
  6-carboxy-5,6,7,8-tetrahydropterin + H(+) = 7-carboxy-7-carbaguanine + NH4(+) [RHEA:27974]
